Organism: Thermoflavifilum aggregans. Proteins placed by automatic annotation (unreviewed entries).

Sub-pathway: malonyl-CoA from acetyl-CoA
Step 1 of 1: biotin carboxylase (EC 6.3.4.14). Genes: BXY57_1537 (A0A2M9CVM0)
  N(6)-biotinyl-L-lysyl-[protein] + hydrogencarbonate + ATP = N(6)-carboxybiotinyl-L-lysyl-[protein] + ADP + phosphate + H(+) [RHEA:13501]
Step 1 of 1: acetyl-CoA carboxytransferase (EC 2.1.3.15). Genes: accD (BXY57_1740, A0A2M9CW54), accA (BXY57_1837, A0A2M9CWH0)
  N(6)-carboxybiotinyl-L-lysyl-[protein] + acetyl-CoA = N(6)-biotinyl-L-lysyl-[protein] + malonyl-CoA [RHEA:54728]

Pathway: malonyl-CoA biosynthesis (lipid metabolism) in Thermoflavifilum aggregans.
